Organism: Methanocaldococcus vulcanius M7. Proteins placed by automatic annotation (unreviewed entries).

Member: fructose-bisphosphatase (EC 3.1.3.11); fructose-bisphosphate aldolase (EC 4.1.2.13). Genes: fbp (Metvu_0943, C9RGU9)
  beta-D-fructose 1,6-bisphosphate + H2O = beta-D-fructose 6-phosphate + phosphate [RHEA:11064]
  beta-D-fructose 1,6-bisphosphate = D-glyceraldehyde 3-phosphate + dihydroxyacetone phosphate [RHEA:14729]
Member: pyruvate, water dikinase (EC 2.7.9.2). Genes: Metvu_0945 (C9RGV1)
  pyruvate + ATP + H2O = phosphoenolpyruvate + AMP + phosphate + 2 H(+) [RHEA:11364]
Member: glucose-6-phosphate isomerase (EC 5.3.1.9). Genes: pgi (Metvu_0785, C9RGE1)
  alpha-D-glucose 6-phosphate = beta-D-fructose 6-phosphate [RHEA:11816]
Member: triose-phosphate isomerase (EC 5.3.1.1). Genes: tpiA (Metvu_1713, C9RE36)
  D-glyceraldehyde 3-phosphate = dihydroxyacetone phosphate [RHEA:18585]

Pathway: gluconeogenesis (carbohydrate biosynthesis) in Methanocaldococcus vulcanius M7.
